Organism: Sporosarcina psychrophila DSM 6497, genome GCF_001590685.1 (Bacilli); 7 of 9 orthologous groups of one pathway present.

- SecA, Preprotein translocase subunit SecA (COG0653): AZE41_RS17120 (WP_067211966.1, 835 aa), AZE41_RS17470 (WP_067212125.1, 787 aa)
- SecE, Preprotein translocase subunit SecE (COG0690): AZE41_RS01360 (WP_067204707.1, 61 aa)
- SecG, Protein translocase subunit SecG (COG1314): AZE41_RS04240 (WP_067206024.1, 75 aa)
- SecY, Preprotein translocase subunit SecY (COG0201): AZE41_RS01540 (WP_067204799.1, 430 aa)
- Srp, Signal recognition particle GTPase Srp/Ffh (COG0541): AZE41_RS15665 (WP_067211304.1, 451 aa)
- FtsY, Signal recognition particle GTPase FtsY (COG0552): AZE41_RS15675 (WP_067211310.1, 330 aa)
- YidC, Membrane protein insertase Oxa1/YidC/SpoIIIJ (COG0706): AZE41_RS00110 (WP_067204084.1, 254 aa), AZE41_RS02480 (WP_067205249.1, 303 aa)
Not found in this genome: SecB (COG1952), Oxa1 (COG1422)

Pathway or system: Sec pathway.
